A KEGG organism pathway
Organism: Campylobacter californiensis (Prokaryotes > Bacteria > Campylobacterota > Campylobacter)
Derived from the reference map by orthology, which does not show that the pathway is active here.

## Reaction sequence 1
1) L-Aspartate => 4-Phospho-L-aspartate. ATP + L-Aspartate <=> ADP + 4-Phospho-L-aspartate (R00480, EC 2.7.2.4). Catalysed by aspartate kinase: lysC (CCAL_0637).
2) 4-Phospho-L-aspartate => L-Aspartate 4-semialdehyde. L-Aspartate 4-semialdehyde + Orthophosphate + NADP+ <=> 4-Phospho-L-aspartate + NADPH + H+ (R02291, EC 1.2.1.11). Catalysed by aspartate-semialdehyde dehydrogenase: asd (CCAL_0368).
3) L-Aspartate 4-semialdehyde <=> L-Homoserine. L-Homoserine + NAD+ <=> L-Aspartate 4-semialdehyde + NADH + H+ (R01773, EC 1.1.1.3). Catalysed by homoserine dehydrogenase: hom (CCAL_0161). Alternatively: L-Homoserine + NADP+ <=> L-Aspartate 4-semialdehyde + NADPH + H+ (R01775, EC 1.1.1.3). Catalysed by homoserine dehydrogenase: hom.
4) L-Homoserine => O-Phospho-L-homoserine. ATP + L-Homoserine <=> ADP + O-Phospho-L-homoserine (R01771, EC 2.7.1.39). Catalysed by homoserine kinase: thrB (CCAL_0343).
5) O-Phospho-L-homoserine => L-Threonine. O-Phospho-L-homoserine + H2O <=> L-Threonine + Orthophosphate (R01466, EC 4.2.3.1). Catalysed by threonine synthase: thrC (CCAL_0666), CCAL_1217.

## Reaction sequence 2
1) 3-Phospho-D-glycerate <=> 3-Phosphonooxypyruvate. 3-Phospho-D-glycerate + NAD+ <=> 3-Phosphonooxypyruvate + NADH + H+ (R01513, EC 1.1.1.95). Catalysed by D-3-phosphoglycerate dehydrogenase / 2-oxoglutarate reductase: serA (CCAL_0555).
2) 3-Phosphonooxypyruvate <=> O-Phospho-L-serine. O-Phospho-L-serine + 2-Oxoglutarate <=> 3-Phosphonooxypyruvate + L-Glutamate (R04173, EC 2.6.1.52). Catalysed by phosphoserine aminotransferase: serC (CCAL_1508).
3) O-Phospho-L-serine => L-Serine. O-Phospho-L-serine + H2O <=> L-Serine + Orthophosphate (R00582, EC 3.1.3.3). Catalysed by phosphoserine phosphatase: serB (CCAL_1526).

## Further reactions
Glycine <=> L-Serine. 5,10-Methylenetetrahydrofolate + Glycine + H2O <=> Tetrahydrofolate + L-Serine (R00945, EC 2.1.2.1). Catalysed by glycine hydroxymethyltransferase: glyA (CCAL_0416).
L-Serine => Pyruvate. L-Serine <=> Pyruvate + Ammonia (R00220, EC 4.3.1.19). Catalysed by threonine dehydratase: ilvA (CCAL_0773).
L-Threonine <=> Glycine. L-Threonine <=> Glycine + Acetaldehyde (R00751, EC 4.1.2.48). Catalysed by threonine aldolase: ltaE (CCAL_0108).
Glycine <=> L-Allothreonine. L-Allothreonine <=> Glycine + Acetaldehyde (R06171, EC 4.1.2.48). Catalysed by threonine aldolase: ltaE.
L-Allothreonine => L-2-Amino-3-oxobutanoic acid. L-Allothreonine + NADP+ <=> L-2-Amino-3-oxobutanoic acid + NADPH + H+ (R10851, EC 1.1.1.381). Catalysed by 3-hydroxy acid dehydrogenase / malonic semialdehyde reductase: CCAL_0769.
L-Threonine => 2-Oxobutanoate. L-Threonine <=> 2-Oxobutanoate + Ammonia (R00996, EC 4.3.1.19). Catalysed by threonine dehydratase: ilvA.
L-Serine => Phosphatidylserine. CDP-diacylglycerol + L-Serine <=> CMP + Phosphatidylserine (R01800, EC 2.7.8.8). Catalysed by CDP-diacylglycerol---serine O-phosphatidyltransferase: pssA (CCAL_1437).
L-Serine => L-Tryptophan. L-Serine + Indoleglycerol phosphate <=> L-Tryptophan + D-Glyceraldehyde 3-phosphate + H2O (R02722, EC 4.2.1.20). Catalysed by tryptophan synthase alpha chain: trpA (CCAL_1500).
D-Glycerate => 2-Phospho-D-glycerate. D-Glycerate + ATP <=> 2-Phospho-D-glycerate + ADP (R08572, EC 2.7.1.165). Catalysed by glycerate 2-kinase: garK (CCAL_1636).
2-Phospho-D-glycerate <=> 3-Phospho-D-glycerate (R01518, EC 5.4.2.12). Catalysed by 2,3-bisphosphoglycerate-independent phosphoglycerate mutase: pgm (CCAL_0272).

The pathway described above: Glycine, serine and threonine metabolism - Campylobacter californiensis
KEGG pathway ccaq00260
Class: Metabolism > Amino acid metabolism

Serine is derived from 3-phospho-D-glycerate, an intermediate of glycolysis, and glycine is derived from serine. Threonine is an essential amino acid, which animals cannot synthesize. In bacteria and plants, threonine is derived from aspartate.

## Modules complete in this genome
Serine biosynthesis, glycerate-3P => serine (M00020)
Threonine biosynthesis, aspartate => homoserine => threonine (M00018)
